Organism: Oryza sativa Japonica Group
Source: MapMan bin assignment (MapMan store resource 541)

Insertase (2):
LOC4331399, LOC4349143

MapMan bin: Protein translocation > mitochondrion > inner mitochondrion membrane presequence-dependent insertion system
Identifier: 23.2.5
Parent bin: Protein translocation > mitochondrion
Child terms with annotated genes: Protein translocation > mitochondrion > inner mitochondrion membrane presequence-dependent insertion system > membrane insertase (Oxa1) (2)
